L-tryptophan biosynthesis in Pseudoflavonifractor capillosus ATCC 29799

Class: Amino-acid biosynthesis. Proteins placed by automatic annotation (unreviewed entries).

Sub-pathway: L-tryptophan from chorismate
Step 5 of 5: tryptophan synthase (EC 4.2.1.20). Genes: trpB (BACCAP_03549, A6NZ99)
  (1S,2R)-1-C-(indol-3-yl)glycerol 3-phosphate + L-serine = D-glyceraldehyde 3-phosphate + L-tryptophan + H2O [RHEA:10532]
